1-deoxy-D-xylulose 5-phosphate biosynthesis in Hyalangium minutum

Class: Metabolic intermediate biosynthesis. Proteins placed by automatic annotation (unreviewed entries).

Sub-pathway: 1-deoxy-D-xylulose 5-phosphate from D-glyceraldehyde 3-phosphate and pyruvate
Step 1 of 1: 1-deoxy-D-xylulose-5-phosphate synthase (EC 2.2.1.7). Genes: dxs (DB31_0876, A0A085WFE0)
  D-glyceraldehyde 3-phosphate + pyruvate + H(+) = 1-deoxy-D-xylulose 5-phosphate + CO2 [RHEA:12605]
